Path2Models BMID000000141079: Chlorocyclohexane and chlorobenzene degradation
Organism: Methanocella paludicola (strain DSM 17711 / JCM 13418 / NBRC 101707 / SANAE)
2 reactions and 6 genes.
The model assigns no subsystems; reactions are grouped by the KEGG pathway of their KEGG reaction, so a group may be only a fragment of its pathway. Arrows are two-way because the pipeline did not curate directions.

- H(+) + NADH(2-) + benzene + dioxygen ⇌ cis-1,2-dihydrobenzene-1,2-diol + NAD(+) in the intracellular. benzene,NADH:oxygene 1,2-oxidoreductase (EC 1.14.12.3), encoded by MCP_RS01970. KEGG R03543.
- H(+) + glycolate + Cl(-) ⇌ chloroacetate + H2O in the intracellular. Chloroacetic acid halidohydrolase (EC 3.8.1.10, 3.8.1.2, 3.8.1.3, 3.8.1.9), encoded by MetaCyc_GI7G_26_MONOMER or MetaCyc_GI7G_711_MONOMER or MetaCyc_GI7G_2051_MONOMER or MetaCyc_GI7G_2659_MONOMER or MetaCyc_GI7G_3019_MONOMER. KEGG R05287.